Glutathione biosynthesis in Magnetospirillum moscoviense

Class: Sulfur metabolism. Proteins placed by automatic annotation (unreviewed entries).

Sub-pathway: glutathione from L-cysteine and L-glutamate
Step 2 of 2: glutathione synthase (EC 6.3.2.3). Genes: gshB (A6A05_13370, A0A178MLD9)
  gamma-L-glutamyl-L-cysteine + glycine + ATP = glutathione + ADP + phosphate + H(+) [RHEA:13557]
